Pathway: beta-Alanine metabolism - Sporomusa acidovorans
KEGG pathway sacv00410
Organism: Sporomusa acidovorans (Prokaryotes > Bacteria > other Bacillota > Sporomusa)
Derived from the reference map by orthology, which does not show that the pathway is active here.
Only part of this genome's gene assignments is listed here.
Class: Metabolism > Metabolism of other amino acids

Reactions:
  Propanoyl-CoA <=> Propenoyl-CoA. Electron-transferring flavoprotein + Propanoyl-CoA <=> Reduced electron-transferring flavoprotein + Propenoyl-CoA (R04432, EC 1.3.8.1). Catalysed by butyryl-CoA dehydrogenase: bcd_1 (SPACI_011130), SPACI_016270, mmgC_2 (SPACI_016810), bcd_2 (SPACI_037940), bcd_3 (SPACI_048350).
  3-Oxopropanoate => Acetyl-CoA. 3-Oxopropanoate + CoA + NAD+ <=> Acetyl-CoA + CO2 + NADH + H+ (R00705, EC 1.2.1.18, 1.2.1.27). Catalysed by malonate-semialdehyde dehydrogenase (acetylating) / methylmalonate-semialdehyde dehydrogenase: iolA (SPACI_048410).
  3-Oxopropanoate => Acetyl-CoA. 3-Oxopropanoate + CoA + NADP+ <=> Acetyl-CoA + CO2 + NADPH + H+ (R00706, EC 1.2.1.18). Catalysed by malonate-semialdehyde dehydrogenase (acetylating) / methylmalonate-semialdehyde dehydrogenase: iolA.
  beta-Alanine <=> 3-Oxopropanoate. beta-Alanine + 2-Oxoglutarate <=> 3-Oxopropanoate + L-Glutamate (R00908, EC 2.6.1.19). Catalysed by 4-aminobutyrate aminotransferase: argD_2 (SPACI_031930).
  beta-Alanine => Pantothenate. ATP + (R)-Pantoate + beta-Alanine <=> AMP + Diphosphate + Pantothenate (R02473, EC 6.3.2.1). Catalysed by pantoate--beta-alanine ligase: panC (SPACI_051810).
  L-Aspartate => beta-Alanine. L-Aspartate <=> beta-Alanine + CO2 (R00489, EC 4.1.1.11). Catalysed by aspartate 1-decarboxylase: panD (SPACI_051800).
